One subsystem of EMBL GEMs Shewanella marina JCM 15074, a genome-scale metabolic model of Shewanella marina JCM 15074: 35 reactions and 40 genes.
The model file names no subsystems; reactions are grouped by the subsystem or pathway that their identifiers have in BiGG, VMH, KEGG or MetaCyc, so a group may be only a fragment of its pathway.

1. Cytochrome oxidase bd (ubiquinol-8: 2 protons)
   2 H+ [cytosol] + 0.5 O2 [cytosol] + Ubiquinol-8 [cytosol] → H2O [cytosol] + Ubiquinone-8 [cytosol] + 2 H+ [extracellular space]
   Genes: WP_025822007.1 and WP_025822011.1

2. Cytochrome oxidase bd (ubiquinol-8: 2 protons) (periplasm)
   2 H+ [cytosol] + 0.5 O2 [cytosol] + Ubiquinol-8 [cytosol] → H2O [cytosol] + Ubiquinone-8 [cytosol] + 2 H+ [periplasm]
   Genes: WP_025822007.1 and WP_025822011.1

3. Formate dehydrogenase (quinone-8: 2 protons), EC 1.2.2.1
   Formate [cytosol] + 3 H+ [cytosol] + Ubiquinone-8 [cytosol] → CO2 [cytosol] + Ubiquinol-8 [cytosol] + 2 H+ [extracellular space]
   Genes: WP_084266954.1 or (WP_025820806.1 and WP_025820807.1 and WP_025822331.1)

4. Formate dehydrogenase (quinone-8) (periplasm)
   2 H+ [cytosol] + Ubiquinone-8 [cytosol] + Formate [periplasm] → Ubiquinol-8 [cytosol] + CO2 [periplasm] + H+ [periplasm]
   Genes: (WP_025820806.1 and WP_025820807.1 and WP_025822331.1) or (WP_025820806.1 and WP_025822325.1 and WP_025822331.1)

5. Formate dehydrogenase (quinone-8) (periplasm), EC 1.2.2.1
   2 H+ [cytosol] + Ubiquinone-8 [cytosol] + Formate [periplasm] → CO2 [cytosol] + Ubiquinol-8 [cytosol] + H+ [periplasm]
   Genes: (WP_025820806.1 and WP_025820807.1 and WP_025822331.1) or (WP_025820806.1 and WP_025822327.1 and WP_025822331.1)

6. Glycerol-3-phosphate dehydrogenase (ubiquinone-8)
   Glycerol 3-phosphate + Ubiquinone-8 → Dihydroxyacetone phosphate + Ubiquinol-8  (cytosol)
   Genes: WP_025820528.1

7. Glucose dehydrogenase (ubiquinone-8 as acceptor) (periplasm)
   Ubiquinone-8 [cytosol] + D-Glucose [periplasm] + H2O [periplasm] → Ubiquinol-8 [cytosol] + D-Gluconate [periplasm] + H+ [periplasm]
   Genes: WP_084267048.1

8. L-Lactate dehydrogenase (ubiquinone), EC 1.1.2.3
   L-Lactate + Ubiquinone-8 → Pyruvate + Ubiquinol-8  (cytosol)
   Genes: WP_025820430.1

9. NADH dehydrogenase (ubiquinone-8 )
   H+ + Nicotinamide adenine dinucleotide - reduced + Ubiquinone-8 → Nicotinamide adenine dinucleotide + Ubiquinol-8  (cytosol)
   Genes: WP_025819444.1 or WP_025823339.1

10. NAD transhydrogenase, EC 1.6.1.3
   Nicotinamide adenine dinucleotide + Nicotinamide adenine dinucleotide phosphate - reduced → Nicotinamide adenine dinucleotide - reduced + Nicotinamide adenine dinucleotide phosphate  (cytosol)
   Genes: (WP_025821095.1 and WP_025821097.1) or (WP_025821095.1 and WP_025821096.1 and WP_025821097.1)

11. Succinate dehyrdogenase
   Flavin adenine dinucleotide reduced + Ubiquinone-8 → Flavin adenine dinucleotide oxidized + Ubiquinol-8  (cytosol)
   Genes: WP_025819830.1 and WP_025819831.1 and WP_025819832.1 and WP_025819833.1

12. Succinate dehydrogenase (irreversible)
   Ubiquinone-8 + Succinate → Fumarate + Ubiquinol-8  (cytosol)
   Genes: WP_025819830.1 and WP_025819831.1 and WP_025819832.1 and WP_025819833.1

13. Tetrathionate Dehydrogenase ubiquinone 8  periplasm
   Ubiquinol-8 [cytosol] + Tetrathionate [periplasm] → Ubiquinone-8 [cytosol] + 2 H+ [periplasm] + 2 Thiosulfate [periplasm]

14. NAD(P) transhydrogenase, EC 1.6.1.1
   Nicotinamide adenine dinucleotide - reduced [cytosol] + Nicotinamide adenine dinucleotide phosphate [cytosol] + 2 H+ [extracellular space] → 2 H+ [cytosol] + Nicotinamide adenine dinucleotide [cytosol] + Nicotinamide adenine dinucleotide phosphate - reduced [cytosol]
   Genes: WP_025821095.1 and WP_025821097.1

15. NAD(P) transhydrogenase (periplasm), EC 1.6.1.1
   Nicotinamide adenine dinucleotide - reduced [cytosol] + Nicotinamide adenine dinucleotide phosphate [cytosol] + 2 H+ [periplasm] → 2 H+ [cytosol] + Nicotinamide adenine dinucleotide [cytosol] + Nicotinamide adenine dinucleotide phosphate - reduced [cytosol]
   Genes: WP_025821095.1 and WP_025821097.1

16. Thioredoxin reductase (NADPH), EC 1.8.1.9
   H+ + Nicotinamide adenine dinucleotide phosphate - reduced + Oxidized thioredoxin → Nicotinamide adenine dinucleotide phosphate + Reduced thioredoxin  (cytosol)
   Genes: WP_025820525.1 or WP_025820575.1 or WP_025822617.1 or WP_025823418.1 or (WP_025820575.1 and WP_025823418.1) or (WP_025821290.1 and WP_025823418.1)

17. Crotonobetainyl-CoA: carnitine CoA transferase, EC 2.8.3.21
   L-Carnitine + Crotonobetainyl-CoA ⇌ L-Carnitinyl-CoA + Crotonobetaine  (cytosol)
   Genes: WP_025821198.1

18. Carnityl-CoA dehydratse, EC 4.2.1.149
   L-Carnitinyl-CoA ⇌ Crotonobetainyl-CoA + H2O  (cytosol)
   Genes: WP_025821200.1

19. CYO1b
   0.5 O2 + 2 Ferrocytochrome c C42H53FeN8O6S2 → H2O + 2 Ferricytochrome c  (cytosol)
   Genes: (WP_025820355.1 and WP_025820356.1 and WP_025820357.1 and WP_025820358.1) or (WP_025821506.1 and WP_025821507.1 and WP_025821508.1 and WP_025821509.1)

20. CYO1 KT
   2 H+ [cytosol] + Ubiquinol-8 [cytosol] + 2 Ferricytochrome c [cytosol] → Ubiquinone-8 [cytosol] + 2 H+ [periplasm] + 2 Ferrocytochrome c C42H53FeN8O6S2 [cytosol]
   Genes: WP_025820823.1 and WP_025820824.1 and WP_025820825.1

21. Cytochrome oxidase bd (menaquinol-8: 2 protons) (periplasm)
   2 H+ [cytosol] + Menaquinol 8 [cytosol] + 0.5 O2 [cytosol] → H2O [cytosol] + Menaquinone 8 [cytosol] + 2 H+ [periplasm]
   Genes: WP_025822007.1 and WP_025822011.1

22. Formate Dehydrogenase (menaquinone-8: 2 protons), EC 1.2.2.1
   Formate [cytosol] + 3 H+ [cytosol] + Menaquinone 8 [cytosol] → CO2 [cytosol] + Menaquinol 8 [cytosol] + 2 H+ [extracellular space]
   Genes: WP_025820806.1 and WP_025820807.1 and WP_025822331.1

23. Dimethyl sulfoxide reductase (Menaquinol 8)
   Menaquinol 8 [cytosol] + Dimethyl sulfoxide [extracellular space] → Menaquinone 8 [cytosol] + Dimethyl sulfide [extracellular space] + H2O [extracellular space]
   Genes: WP_025821523.1 and WP_025822435.1

24. Formate Dehydrogenase (menaquinone-8) (periplasm)
   2 H+ [cytosol] + Menaquinone 8 [cytosol] + Formate [periplasm] → Menaquinol 8 [cytosol] + CO2 [periplasm] + H+ [periplasm]
   Genes: (WP_025820806.1 and WP_025820807.1 and WP_025822331.1) or (WP_025820806.1 and WP_025822325.1 and WP_025822331.1)

25. Dimethyl sulfoxide reductase (Menaquinol 8) (periplasm)
   Menaquinol 8 [cytosol] + Dimethyl sulfoxide [periplasm] → Menaquinone 8 [cytosol] + Dimethyl sulfide [periplasm] + H2O [periplasm]
   Genes: WP_025821523.1 and WP_025822435.1

26. Formate Dehydrogenase (menaquinone-8) (periplasm), EC 1.2.2.1
   2 H+ [cytosol] + Menaquinone 8 [cytosol] + Formate [periplasm] → CO2 [cytosol] + Menaquinol 8 [cytosol] + H+ [periplasm]
   Genes: (WP_025820806.1 and WP_025820807.1 and WP_025822331.1) or (WP_025820806.1 and WP_025822327.1 and WP_025822331.1)

27. Trimethylamine N-oxide reductase (menaquinol 8)
   Menaquinol 8 [cytosol] + H+ [extracellular space] + Trimethylamine N-oxide [extracellular space] → Menaquinone 8 [cytosol] + H2O [extracellular space] + Trimethylamine [extracellular space]
   Genes: WP_025821523.1 and WP_025822435.1

28. L-Lactate dehydrogenase (menaquinone), EC 1.1.2.3
   L-Lactate + Menaquinone 8 → Menaquinol 8 + Pyruvate  (cytosol)
   Genes: WP_025820430.1

29. Trimethylamine N-oxide reductase (menaquinol 8) (periplasm)
   Menaquinol 8 [cytosol] + H+ [periplasm] + Trimethylamine N-oxide [periplasm] → Menaquinone 8 [cytosol] + H2O [periplasm] + Trimethylamine [periplasm]
   Genes: WP_025821523.1 and WP_025822435.1

30. NADH dehydrogenase (menaquinone-8 & 0 protons)
   H+ + Menaquinone 8 + Nicotinamide adenine dinucleotide - reduced → Menaquinol 8 + Nicotinamide adenine dinucleotide  (cytosol)
   Genes: WP_025819444.1 or WP_025823339.1

31. Dimethyl sulfoxide reductase (Demethylmenaquinol 8)
   2-Demethylmenaquinol 8 [cytosol] + Dimethyl sulfoxide [extracellular space] → 2-Demethylmenaquinone 8 [cytosol] + Dimethyl sulfide [extracellular space] + H2O [extracellular space]
   Genes: WP_025821523.1 and WP_025822435.1

32. NADH dehydrogenase (demethylmenaquinone-8 & 0 protons)
   2-Demethylmenaquinone 8 + H+ + Nicotinamide adenine dinucleotide - reduced → 2-Demethylmenaquinol 8 + Nicotinamide adenine dinucleotide  (cytosol)
   Genes: WP_025819444.1 or WP_025823339.1

33. Dimethyl sulfoxide reductase (Demethylmenaquinol 8) (periplasm)
   2-Demethylmenaquinol 8 [cytosol] + Dimethyl sulfoxide [periplasm] → 2-Demethylmenaquinone 8 [cytosol] + Dimethyl sulfide [periplasm] + H2O [periplasm]
   Genes: WP_025821523.1 and WP_025822435.1

34. Trimethylamine N-oxide reductase (demethylmenaquinol 8)
   2-Demethylmenaquinol 8 [cytosol] + H+ [extracellular space] + Trimethylamine N-oxide [extracellular space] → 2-Demethylmenaquinone 8 [cytosol] + H2O [extracellular space] + Trimethylamine [extracellular space]
   Genes: WP_025821523.1 and WP_025822435.1

35. Trimethylamine N-oxide reductase (demethylmenaquinol 8) (periplasm)
   2-Demethylmenaquinol 8 [cytosol] + H+ [periplasm] + Trimethylamine N-oxide [periplasm] → 2-Demethylmenaquinone 8 [cytosol] + H2O [periplasm] + Trimethylamine [periplasm]
   Genes: WP_025821523.1 and WP_025822435.1

Subsystem: Oxidative Phosphorylation